Urea degradation in Aquipseudomonas alcaligenes NBRC 14159

Class: Nitrogen metabolism. Proteins placed by automatic annotation (unreviewed entries).

Sub-pathway: CO(2) and NH(3) from urea (urease route)
Step 1 of 1: urease (EC 3.5.1.5). Genes: ureA (PA6_021_00720, U2Z6M4), ureC (PA6_021_00750, U3B0K7), ureB (PA6_021_00740, U3B969)
  urea + 2 H2O + H(+) = hydrogencarbonate + 2 NH4(+) [RHEA:20557]
